Pathway: Cobalamin transport and metabolism - Xiphophorus maculatus (southern platyfish)
KEGG pathway xma04980
Organism: Xiphophorus maculatus (southern platyfish) (Eukaryotes > Animals > Fishes > other Teleostei)
Genes are placed on KEGG's reference pathway by orthology. The organism may not use every step.
Class: Organismal Systems > Digestive system

Interactions and regulation (reference wiring, genes placed by orthology)
* Key: -> activation, -| inhibition, => induced expression, =| repressed expression, --- binding, -+- dissociation, ..> indirect effect, -/- lost interaction, ... state change.
* znf143b --- hcfc1a/hcfc1b
* znf143b is linked to thap11 (relation type not given)
* hcfc1a/hcfc1b => mmachc
* mmab -> Cob(II)alamin (binding/association)
* Cobamide coenzyme -> mmut
* Cobamide coenzyme --- mmaa
* mmaa --- mmut
* tcn2 --- Cyanocobalamin/Methylcobalamin/Cobamide coenzyme
* tcn2 -+- Cyanocobalamin/Methylcobalamin/Cobamide coenzyme
* Hydroxocobalamin/Cyanocobalamin/Methylcobalamin -> mmachc (binding/association)
* Cob(II)alamin --- mmadhca
* Cob(II)alamin -> mmadhca (binding/association)
* mmadhca ... Cob(II)alamin
* [Methionine synthase]-cob(II)alamin -> mtrr (binding/association)

Genes
* mtr (102216687): methionine synthase [K00548; EC 2.1.1.13]
* mtrr (102232227): methionine synthase reductase isoform X1 [K00597; EC 1.16.1.8]
* mmab (102218793): cob(I)yrinic acid a,c-diamide adenosyltransferase, mitochondrial [K00798; EC 2.5.1.17]
* mmut (102237086): methylmalonyl-CoA mutase, mitochondrial [K01847; EC 5.4.99.2]
* abcd4 (102217923): ATP-binding cassette sub-family D member 4 isoform X1 [K05678; EC 7.6.2.8]
* mmaa (102230102): GTPase [K07588; EC 3.6.5.-]
* prdx1 (102221624): peroxiredoxin-1 [K13279; EC 1.11.1.24]
* prdx2 (102237158): peroxiredoxin-2 [K13279; EC 1.11.1.24]
* lmbrd1 (102220568): LMBR1 domain-containing protein 1 [K14617]
* mmachc (102223263): methylmalonic aciduria and homocystinuria type C protein isoform X1 [K14618; EC 1.16.1.6, 2.5.1.151]
* tcn2 (102237750): transcobalamin-2 [K14619]
* hcfc1a (102220785): host cell factor 1 [K14966]
* hcfc1b (102230815): host cell factor 1 isoform X1 [K14966]
* znf143b (102225322): zinc finger protein 143 isoform X1 [K20828]
* thap11 (102227706): THAP domain-containing protein 11 [K23211]
* mmadhca (102230678): cobalamin trafficking protein CblD [K26006]
